KBase model GCF_000016605.1: Fatty acid biosynthesis
Organism: Metallosphaera sedula DSM 5348
13 reactions and 9 genes.
The model file names no subsystems; reactions are grouped by the subsystem or pathway that their identifiers have in BiGG, VMH, KEGG or MetaCyc, so a group may be only a fragment of its pathway.

1. biotin-carboxyl-carrier-protein:carbon-dioxide ligase (ADP-forming) (rxn06672_c0), EC 6.3.4.14
   ATP + H2CO3 + Holo-[carboxylase] <=> ADP + Phosphate + H+ + Carboxybiotin-carboxyl-carrier protein  (cytosol)
   Genes: MSED_RS00770

2. (3R)-3-Hydroxypalmitoyl-[acyl-carrier-protein]:NADP+ oxidoreductase (rxn05336_c0), EC 1.1.1.100, 2.3.1.85, 2.3.1.86
   NADP + R-3-hydroxypalmitoyl-acyl-carrierprotein- <=> NADPH + 3-oxohexadecanoyl-acp  (cytosol)
   Genes: fabG and MSED_RS01785 and MSED_RS08975 and MSED_RS06210 and MSED_RS10605

3. (3R)-3-Hydroxydodecanoyl-[acyl-carrier-protein]:NADP+ oxidoreductase (rxn05340_c0), EC 1.1.1.100, 2.3.1.85, 2.3.1.86
   NADP + D-3-Hydroxydodecanoyl-[acp] <=> NADPH + 3-oxododecanoyl-acp  (cytosol)
   Genes: fabG and MSED_RS01785 and MSED_RS08975 and MSED_RS06210 and MSED_RS10605

4. (3R)-3-Hydroxydecanoyl-[acyl-carrier-protein]:NADP+ oxidoreductase (rxn05338_c0), EC 1.1.1.100, 2.3.1.85, 2.3.1.86
   NADP + (R)-3-Hydroxydecanoyl-[acyl-carrier protein] <=> NADPH + H+ + 3-oxodecanoyl-acp  (cytosol)
   Genes: fabG and MSED_RS01785 and MSED_RS08975 and MSED_RS06210 and MSED_RS10605

5. (3R)-3-Hydroxyhexanoyl-[acyl-carrier-protein]:NADP+ oxidoreductase (rxn05337_c0), EC 1.1.1.100, 2.3.1.85, 2.3.1.86
   NADP + D-3-Hydroxyhexanoyl-[acp] <=> NADPH + 3-Oxohexanoyl-[acp]  (cytosol)
   Genes: fabG and MSED_RS01785 and MSED_RS08975 and MSED_RS06210 and MSED_RS10605

6. fatty-acid--CoA ligase (hexadecenoate), peroxisomal (rxn09450_c0)
   ATP + CoA + hexadecenoate => PPi + AMP + Hexadecenoyl-CoA  (cytosol)
   Genes: MSED_RS08210 and MSED_RS05140 and MSED_RS06215

7. (3R)-3-Hydroxybutanoyl-[acyl-carrier protein]:NADP+ oxidoreductase (rxn05339_c0), EC 1.1.1.100, 2.3.1.85, 2.3.1.86
   NADP + (R)-3-Hydroxybutanoyl-[acyl-carrier protein] <=> NADPH + Acetoacetyl-ACP  (cytosol)
   Genes: fabG and MSED_RS01785 and MSED_RS08975 and MSED_RS06210 and MSED_RS10605

8. FabH (rxn08766_c0), EC 2.3.1.180
   CoA + CO2 + Acetoacetyl-ACP => Acetyl-CoA + Malonyl-acyl-carrierprotein-  (cytosol)

9. dodecanoyl-[acyl-carrier-protein]:malonyl-[acyl-carrier-protein] C-acyltransferase (decarboxylating) (rxn05345_c0), EC 2.3.1.179, 2.3.1.180, 2.3.1.41
   Dodecanoyl-ACP + Malonyl-acyl-carrierprotein- => CO2 + 3-oxotetradecanoyl-acp + ACP  (cytosol)

10. (3R)-3-Hydroxytetradecanoyl-[acyl-carrier-protein]:NADP+ oxidoreductase (rxn05342_c0), EC 1.1.1.100, 2.3.1.85, 2.3.1.86
   NADP + HMA <=> NADPH + 3-oxotetradecanoyl-acp  (cytosol)
   Genes: fabG and MSED_RS01785 and MSED_RS08975 and MSED_RS06210 and MSED_RS10605

11. fatty-acyl-ACP synthase (n-C14:0ACP), mitochondrial (rxn09436_c0)
   H2O + 2 NADP + CO2 + Myristoyl-ACP + ACP => 2 NADPH + 2 H+ + Dodecanoyl-ACP + Malonyl-acyl-carrierprotein-  (cytosol)

12. Palmitate:CoA ligase (AMP-forming) (rxn00947_c0), EC 6.2.1.3
   ATP + CoA + Palmitate => PPi + AMP + H+ + Palmitoyl-CoA  (cytosol)
   Genes: MSED_RS08210 and MSED_RS05140 and MSED_RS06215

13. (3R)-3-Hydroxyoctanoyl-[acyl-carrier-protein]:NADP+ oxidoreductase (rxn05341_c0), EC 1.1.1.100, 2.3.1.85, 2.3.1.86
   NADP + (R)-3-Hydroxyoctanoyl-[acyl-carrier protein] <=> NADPH + H+ + 3-oxooctanoyl-acp  (cytosol)
   Genes: fabG and MSED_RS01785 and MSED_RS08975 and MSED_RS06210 and MSED_RS10605